Coenzyme metabolism > chlorophyll metabolism > chlorophyll biosynthesis > magnesium-chelatase complex > component CHLD
Physcomitrium patens, MapMan bin assignment (PLAZA 5.0)

Identifier: 7.13.1.1.1
Parent bin: Coenzyme metabolism > chlorophyll metabolism > chlorophyll biosynthesis > magnesium-chelatase complex

Genes assigned to this bin (1):
- LOC112292484 (magnesium-chelatase subunit ChlD, chloroplastic)
